Selenocysteinyl-tRNA(Sec) biosynthesis in Actinacidiphila guanduensis

Class: Aminoacyl-tRNA biosynthesis. Proteins placed by automatic annotation (unreviewed entries).

Sub-pathway: L-seryl-tRNA(Sec) from L-serine and tRNA(Sec)
Step 1 of 1: serine--tRNA ligase (EC 6.1.1.11). Genes: serS (SAMN05216259_109177, A0A1H0IZ68)
  tRNA(Ser) + L-serine + ATP = L-seryl-tRNA(Ser) + AMP + diphosphate + H(+) [RHEA:12292]
  tRNA(Sec) + L-serine + ATP = L-seryl-tRNA(Sec) + AMP + diphosphate + H(+) [RHEA:42580]
Step 1 of 1: serine--tRNA ligase (EC 6.1.1.11). Genes: serS (SAMN05216259_102234, A0A1G9XQ09)
  tRNA(Sec) + L-serine + ATP = L-seryl-tRNA(Sec) + AMP + diphosphate + H(+) [RHEA:42580]
  tRNA(Ser) + L-serine + ATP = L-seryl-tRNA(Ser) + AMP + diphosphate + H(+) [RHEA:12292]
